Amino acid metabolism > degradation > branched-chain amino acid > branched-chain aminotransferase (BCAT)
Prasinoderma coloniale, MapMan bin assignment (PLAZA 5.0)

Identifier: 4.2.7.1
Parent bin: Amino acid metabolism > degradation > branched-chain amino acid

Genes assigned to this bin (3):
- PRCOL_00004433
- PRCOL_00004605
- PRCOL_00005233
